EMBL GEMs Thioflavicoccus mobilis 8321: Folate biosynthesis
Organism: Thioflavicoccus mobilis 8321
3 reactions and 3 genes.
The model file names no subsystems; reactions are grouped by the subsystem or pathway that their identifiers have in BiGG, VMH, KEGG or MetaCyc, so a group may be only a fragment of its pathway.

- Dihydroneopterin => Glycolaldehyde + 2 Amino 4 hydroxy 6 hydroxymethyl 7 8 dihydropteridine in the cytosol. Dihydroneopterin aldolase, encoded by WP_015280388.1.
- 4-Aminobenzoate + 2 Amino 4 hydroxy 6 hydroxymethyl 7 8 dihydropteridine => Dihydropteroate + H2O in the cytosol. Dihydropteroate synthase, encoded by WP_015281404.1.
- Chorismate + Ammonium => 4-amino-4-deoxychorismate + H2O in the cytosol. PABB (EC 2.6.1.85), encoded by WP_015282124.1.

Genes: WP_015280388.1, WP_015281404.1, WP_015282124.1